Translation factors in Candidatus Pseudothioglobus singularis PS1

Genome GCF_001281385.1 (Gammaproteobacteria); 9 of 21 orthologous groups present.

- TufA, Translation elongation factor EF-Tu, a GTPase (COG0050): W908_RS01355 (WP_020026356.1, 396 aa)
- Pth, Peptidyl-tRNA hydrolase (COG0193; EC 3.1.1.29): W908_RS00150 (WP_053819460.1, 188 aa)
  an N-acyl-L-alpha-aminoacyl-tRNA + H2O = an N-acyl-L-amino acid + a tRNA + H(+)
- PrfA, Protein chain release factor RF1 (COG0216): W908_RS02695 (WP_053819820.1, 362 aa)
- Efp, Translation elongation factor P (EF-P)/translation initiation factor 5A (eIF-5A) (COG0231): W908_RS01225 (WP_020023513.1, 186 aa)
- Tsf, Translation elongation factor EF-Ts (COG0264): W908_RS00045 (WP_053819444.1, 292 aa)
- FusA, Translation elongation factor EF-G, a GTPase (COG0480): W908_RS01350 (WP_053819645.1, 700 aa)
- InfB, Translation initiation factor IF-2, a GTPase (COG0532): W908_RS08340 (WP_053820712.1, 812 aa)
- PrfB, Protein chain release factor PrfB (COG1186): W908_RS02130 (WP_020024042.1, 364 aa)
- PrfC, Peptide chain release factor RF-3 (COG4108): W908_RS06465 (WP_053820425.1, 522 aa)
Not found in this genome: SUI1 (COG0023), InfC (COG0290), InfA (COG0361), SUI2 (COG1093), GCD2 (COG1184), eRF1 (COG1503), GCD7 (COG1601), TIF6 (COG1976), EFB1 (COG2092), SelB (COG3276), TEF1 (COG5256), GCD11 (COG5257)
